Purine metabolism - Deinococcus geothermalis
KEGG pathway dge00230
Organism: Deinococcus geothermalis (Prokaryotes > Bacteria > Deinococcota > Deinococcus)
Projected from a reference pathway through KEGG orthologs, so not all of it need apply to this organism.
Class: Metabolism > Nucleotide metabolism

De novo purine biosynthesis, PRPP + glutamine => IMP (module M00048, complete in this genome)
Step 1: 5-Phospho-alpha-D-ribose 1-diphosphate + L-Glutamine => 5-Phosphoribosylamine. 5-Phosphoribosylamine + Diphosphate + L-Glutamate <=> L-Glutamine + 5-Phospho-alpha-D-ribose 1-diphosphate + H2O (R01072, EC 2.4.2.14). Catalysed by amidophosphoribosyltransferase: Dgeo_0063.
Step 2: 5-Phosphoribosylamine => 5'-Phosphoribosylglycinamide. ATP + 5-Phosphoribosylamine + Glycine <=> ADP + Orthophosphate + 5'-Phosphoribosylglycinamide (R04144, EC 6.3.4.13). Catalysed by phosphoribosylamine---glycine ligase: Dgeo_1347.
Step 3: 5'-Phosphoribosylglycinamide => 5'-Phosphoribosyl-N-formylglycinamide. 10-Formyltetrahydrofolate + 5'-Phosphoribosylglycinamide <=> Tetrahydrofolate + 5'-Phosphoribosyl-N-formylglycinamide (R04325, EC 2.1.2.2). Catalysed by phosphoribosylglycinamide formyltransferase 1: Dgeo_1546.
Step 4: 5'-Phosphoribosyl-N-formylglycinamide => 2-(Formamido)-N1-(5'-phosphoribosyl)acetamidine. ATP + 5'-Phosphoribosyl-N-formylglycinamide + L-Glutamine + H2O <=> ADP + Orthophosphate + 2-(Formamido)-N1-(5'-phosphoribosyl)acetamidine + L-Glutamate (R04463, EC 6.3.5.3). Catalysed by phosphoribosylformylglycinamidine synthase subunit PurS: Dgeo_0066; phosphoribosylformylglycinamidine synthase subunit PurQ / glutaminase: Dgeo_0065; phosphoribosylformylglycinamidine synthase subunit PurL: Dgeo_0064.
Step 5: 2-(Formamido)-N1-(5'-phosphoribosyl)acetamidine => Aminoimidazole ribotide. ATP + 2-(Formamido)-N1-(5'-phosphoribosyl)acetamidine <=> ADP + Orthophosphate + Aminoimidazole ribotide (R04208, EC 6.3.3.1). Catalysed by phosphoribosylformylglycinamidine cyclo-ligase: Dgeo_1616.
Step 6: Aminoimidazole ribotide => 5-Carboxyamino-1-(5-phospho-D-ribosyl)imidazole. ATP + Aminoimidazole ribotide + HCO3- <=> ADP + Orthophosphate + 5-Carboxyamino-1-(5-phospho-D-ribosyl)imidazole (R07404, EC 6.3.4.18). Catalysed by 5-(carboxyamino)imidazole ribonucleotide synthase: Dgeo_0081.
Step 7: 5-Carboxyamino-1-(5-phospho-D-ribosyl)imidazole <=> 1-(5-Phospho-D-ribosyl)-5-amino-4-imidazolecarboxylate (R07405, EC 5.4.99.18). Catalysed by 5-(carboxyamino)imidazole ribonucleotide mutase: Dgeo_0082.
Step 8: 1-(5-Phospho-D-ribosyl)-5-amino-4-imidazolecarboxylate <=> 1-(5'-Phosphoribosyl)-5-amino-4-(N-succinocarboxamide)-imidazole. ATP + 1-(5-Phospho-D-ribosyl)-5-amino-4-imidazolecarboxylate + L-Aspartate <=> ADP + Orthophosphate + 1-(5'-Phosphoribosyl)-5-amino-4-(N-succinocarboxamide)-imidazole (R04591, EC 6.3.2.6). Catalysed by phosphoribosylaminoimidazole-succinocarboxamide synthase: Dgeo_0067.
Step 9: 1-(5'-Phosphoribosyl)-5-amino-4-(N-succinocarboxamide)-imidazole <=> 1-(5'-Phosphoribosyl)-5-amino-4-imidazolecarboxamide. 1-(5'-Phosphoribosyl)-5-amino-4-(N-succinocarboxamide)-imidazole <=> Fumarate + 1-(5'-Phosphoribosyl)-5-amino-4-imidazolecarboxamide (R04559, EC 4.3.2.2). Catalysed by adenylosuccinate lyase: Dgeo_0688.
Step 10: 1-(5'-Phosphoribosyl)-5-amino-4-imidazolecarboxamide => 1-(5'-Phosphoribosyl)-5-formamido-4-imidazolecarboxamide. 10-Formyltetrahydrofolate + 1-(5'-Phosphoribosyl)-5-amino-4-imidazolecarboxamide <=> Tetrahydrofolate + 1-(5'-Phosphoribosyl)-5-formamido-4-imidazolecarboxamide (R04560, EC 2.1.2.3). Catalysed by phosphoribosylaminoimidazolecarboxamide formyltransferase / IMP cyclohydrolase: Dgeo_0513.
Step 11: 1-(5'-Phosphoribosyl)-5-formamido-4-imidazolecarboxamide <=> IMP. IMP + H2O <=> 1-(5'-Phosphoribosyl)-5-formamido-4-imidazolecarboxamide (R01127, EC 3.5.4.10). Catalysed by phosphoribosylaminoimidazolecarboxamide formyltransferase / IMP cyclohydrolase: Dgeo_0513.

Adenine ribonucleotide degradation, AMP => Urate (module M00958, complete in this genome)
Step 1: AMP => IMP. Reaction R00181. No gene is listed for this step.
Step 2: IMP => Inosine. IMP + H2O <=> Inosine + Orthophosphate (R01126, EC 3.1.3.5). Catalysed by 5'-nucleotidase: Dgeo_2368; 5'/3'-nucleotidase: Dgeo_0040; 5'-nucleotidase / UDP-sugar diphosphatase: Dgeo_2751.
Step 3: From the substrate of step 1: AMP => Adenosine. AMP + H2O <=> Adenosine + Orthophosphate (R00183, EC 3.1.3.5). Catalysed by 5'-nucleotidase: Dgeo_2368; 5'/3'-nucleotidase: Dgeo_0040; 5'-nucleotidase / UDP-sugar diphosphatase: Dgeo_2751.
Step 4: Adenosine => Inosine. Adenosine + H2O <=> Inosine + Ammonia (R01560, EC 3.5.4.4). Catalysed by purine-nucleoside/S-methyl-5'-thioadenosine phosphorylase / adenosine deaminase: Dgeo_0261.
Step 5: Inosine <=> Hypoxanthine. Inosine + Orthophosphate <=> Hypoxanthine + alpha-D-Ribose 1-phosphate (R01863, EC 2.4.2.1). Catalysed by purine-nucleoside phosphorylase: Dgeo_1497, Dgeo_1596; purine-nucleoside/S-methyl-5'-thioadenosine phosphorylase / adenosine deaminase: Dgeo_0261.
Step 6: Hypoxanthine => Xanthine. Hypoxanthine + NAD+ + H2O <=> Xanthine + NADH + H+ (R01768, EC 1.17.1.4). Catalysed by xanthine dehydrogenase small subunit: Dgeo_2603; xanthine dehydrogenase large subunit: Dgeo_2604.
Step 7: Xanthine => Urate. Xanthine + NAD+ + H2O <=> Urate + NADH + H+ (R02103, EC 1.17.1.4). Catalysed by xanthine dehydrogenase small subunit: Dgeo_2603; xanthine dehydrogenase large subunit: Dgeo_2604.

Guanine ribonucleotide biosynthesis, IMP => GDP,GTP (module M00050, complete in this genome)
Step 1: IMP => Xanthosine 5'-phosphate. IMP + NAD+ + H2O <=> Xanthosine 5'-phosphate + NADH + H+ (R01130, EC 1.1.1.205). Catalysed by IMP dehydrogenase: Dgeo_0548.
Step 2: Xanthosine 5'-phosphate => GMP. ATP + Xanthosine 5'-phosphate + Ammonia <=> AMP + Diphosphate + GMP (R01230, EC 6.3.5.2). Catalysed by GMP synthase (glutamine-hydrolysing): Dgeo_0598. Alternatively: ATP + Xanthosine 5'-phosphate + L-Glutamine + H2O <=> AMP + Diphosphate + GMP + L-Glutamate (R01231, EC 6.3.5.2). Catalysed by GMP synthase (glutamine-hydrolysing): Dgeo_0598.
Step 3: GMP <=> GDP. ATP + GMP <=> ADP + GDP (R00332, EC 2.7.4.8). Catalysed by guanylate kinase: Dgeo_2284.
Step 4: GDP <=> GTP. ATP + GDP <=> ADP + GTP (R00330, EC 2.7.4.6). Catalysed by nucleoside-diphosphate kinase: Dgeo_1689.

Adenine ribonucleotide biosynthesis, IMP => ADP,ATP (module M00049, complete in this genome)
Step 1: IMP => N6-(1,2-Dicarboxyethyl)-AMP. GTP + IMP + L-Aspartate <=> GDP + Orthophosphate + N6-(1,2-Dicarboxyethyl)-AMP (R01135, EC 6.3.4.4). Catalysed by adenylosuccinate synthase: Dgeo_0205.
Step 2: N6-(1,2-Dicarboxyethyl)-AMP => AMP. N6-(1,2-Dicarboxyethyl)-AMP <=> Fumarate + AMP (R01083, EC 4.3.2.2). Catalysed by adenylosuccinate lyase: Dgeo_0688.
Step 3: AMP <=> ADP. ATP + AMP <=> 2 ADP (R00127, EC 2.7.4.3). Catalysed by adenylate kinase: Dgeo_1846.
Step 4: ADP <=> ATP. ATP + NDP <=> ADP + Nucleoside triphosphate (R00331, EC 2.7.4.6). Catalysed by nucleoside-diphosphate kinase: Dgeo_1689.

Deoxyribonucleotide biosynthesis, ADP/GDP/CDP/UDP => dATP/dGTP/dCTP/dUTP (module M00053, complete in this genome)
Step 1: ADP => dADP. dADP + Thioredoxin disulfide + H2O <=> Thioredoxin + ADP (R02017, EC 1.17.4.1). Catalysed by ribonucleoside-diphosphate reductase alpha chain: Dgeo_0251, Dgeo_1774; ribonucleoside-diphosphate reductase beta chain: Dgeo_1775.
Step 2: dADP <=> dATP. ATP + dADP <=> ADP + dATP (R01137, EC 2.7.4.6). Catalysed by nucleoside-diphosphate kinase: Dgeo_1689.
Step 3: New starting compound: GDP => dGDP. dGDP + Thioredoxin disulfide + H2O <=> GDP + Thioredoxin (R02019, EC 1.17.4.1). Catalysed by ribonucleoside-diphosphate reductase alpha chain: Dgeo_0251, Dgeo_1774; ribonucleoside-diphosphate reductase beta chain: Dgeo_1775.
Step 4: dGDP <=> dGTP. ATP + dGDP <=> ADP + dGTP (R01857, EC 2.7.4.6). Catalysed by nucleoside-diphosphate kinase: Dgeo_1689.
Step 5: New starting compound: CDP => dCDP. dCDP + Thioredoxin disulfide + H2O <=> Thioredoxin + CDP (R02024, EC 1.17.4.1). Catalysed by ribonucleoside-diphosphate reductase alpha chain: Dgeo_0251, Dgeo_1774; ribonucleoside-diphosphate reductase beta chain: Dgeo_1775.
Step 6: dCDP => dCTP. ATP + dCDP <=> ADP + dCTP (R02326, EC 2.7.4.6). Catalysed by nucleoside-diphosphate kinase: Dgeo_1689.
Step 7: New starting compound: UDP => dUDP. dUDP + Thioredoxin disulfide + H2O <=> Thioredoxin + UDP (R02018, EC 1.17.4.1). Catalysed by ribonucleoside-diphosphate reductase alpha chain: Dgeo_0251, Dgeo_1774; ribonucleoside-diphosphate reductase beta chain: Dgeo_1775.
Step 8: dUDP => dUTP. ATP + dUDP <=> ADP + dUTP (R02331, EC 2.7.4.6). Catalysed by nucleoside-diphosphate kinase: Dgeo_1689.

Guanine ribonucleotide degradation, GMP => Urate (module M00959, complete in this genome)
Step 1: GMP => Guanosine. GMP + H2O <=> Guanosine + Orthophosphate (R01227, EC 3.1.3.5). Catalysed by 5'-nucleotidase: Dgeo_2368; 5'/3'-nucleotidase: Dgeo_0040; 5'-nucleotidase / UDP-sugar diphosphatase: Dgeo_2751.
Step 2: Guanosine <=> Guanine. Guanosine + Orthophosphate <=> Guanine + alpha-D-Ribose 1-phosphate (R02147, EC 2.4.2.1). Catalysed by purine-nucleoside phosphorylase: Dgeo_1497, Dgeo_1596; purine-nucleoside/S-methyl-5'-thioadenosine phosphorylase / adenosine deaminase: Dgeo_0261.
Step 3: Guanine => Xanthine. Guanine + H2O <=> Xanthine + Ammonia (R01676, EC 3.5.4.3). Catalysed by guanine deaminase: Dgeo_2606.
Step 4: Xanthine => Urate. Reaction R02103 (Dgeo_2603, Dgeo_2604), as in step 7 of module M00958.

Purine degradation, xanthine => urea (module M00546, partly present)
Step 1: Xanthine => Urate. Reaction R02103 (Dgeo_2603, Dgeo_2604), as in step 7 of module M00958.
Step 2: Urate => 5-Hydroxyisourate. Urate + Oxygen + H2O <=> 5-Hydroxyisourate + Hydrogen peroxide (R02106, EC 1.7.3.3). Catalysed by urate oxidase: Dgeo_2601.
Step 3: 5-Hydroxyisourate => 5-Hydroxy-2-oxo-4-ureido-2,5-dihydro-1H-imidazole-5-carboxylate. 5-Hydroxyisourate + H2O <=> 5-Hydroxy-2-oxo-4-ureido-2,5-dihydro-1H-imidazole-5-carboxylate (R06601, EC 3.5.2.17). Catalysed by 5-hydroxyisourate hydrolase: Dgeo_2602.
Step 4: 5-Hydroxy-2-oxo-4-ureido-2,5-dihydro-1H-imidazole-5-carboxylate => (S)-Allantoin. 5-Hydroxy-2-oxo-4-ureido-2,5-dihydro-1H-imidazole-5-carboxylate <=> (S)-Allantoin + CO2 (R06604, EC 4.1.1.97). Catalysed by 2-oxo-4-hydroxy-4-carboxy-5-ureidoimidazoline decarboxylase: Dgeo_2600.
Step 5: (S)-Allantoin <=> Allantoate. (S)-Allantoin + H2O <=> Allantoate (R02425, EC 3.5.2.5). Catalysed by allantoinase: Dgeo_2609.
Step 6: Allantoate <=> Urea. Reaction R02422. No gene is listed for this step.

Further reactions
  D-Ribose 5-phosphate => 5-Phospho-alpha-D-ribose 1-diphosphate. ATP + D-Ribose 5-phosphate <=> AMP + 5-Phospho-alpha-D-ribose 1-diphosphate (R01049, EC 2.7.6.1). Catalysed by ribose-phosphate pyrophosphokinase: Dgeo_0452.
  Adenine => Hypoxanthine. Adenine + H2O <=> Hypoxanthine + Ammonia (R01244, EC 3.5.4.2). Catalysed by adenine deaminase: Dgeo_0420.
  Hypoxanthine => IMP. IMP + Diphosphate <=> Hypoxanthine + 5-Phospho-alpha-D-ribose 1-diphosphate (R01132, EC 2.4.2.8). Catalysed by hypoxanthine phosphoribosyltransferase: Dgeo_1588.
  Adenine <=> Deoxyadenosine. Deoxyadenosine + Orthophosphate <=> Adenine + 2-Deoxy-D-ribose 1-phosphate (R02557, EC 2.4.2.1). Catalysed by purine-nucleoside phosphorylase: Dgeo_1497, Dgeo_1596.
  dAMP <=> dADP. ATP + dAMP <=> ADP + dADP (R01547, EC 2.7.4.3). Catalysed by adenylate kinase: Dgeo_1846.
  dAMP <=> Deoxyadenosine. dAMP + H2O <=> Deoxyadenosine + Orthophosphate (R02088, EC 3.1.3.5, 3.1.3.89). Catalysed by 5'-nucleotidase: Dgeo_2368; 5'/3'-nucleotidase: Dgeo_0040; 5'-nucleotidase: Dgeo_2274, Dgeo_3047; 5'-nucleotidase / UDP-sugar diphosphatase: Dgeo_2751.
  Deoxyinosine <=> Hypoxanthine. Deoxyinosine + Orthophosphate <=> Hypoxanthine + 2-Deoxy-D-ribose 1-phosphate (R02748, EC 2.4.2.1). Catalysed by purine-nucleoside phosphorylase: Dgeo_1497, Dgeo_1596.
  Adenosine <=> Adenine. Adenosine + Orthophosphate <=> Adenine + alpha-D-Ribose 1-phosphate (R01561, EC 2.4.2.1). Catalysed by purine-nucleoside phosphorylase: Dgeo_1497, Dgeo_1596; purine-nucleoside/S-methyl-5'-thioadenosine phosphorylase / adenosine deaminase: Dgeo_0261.
  Xanthine => Xanthosine 5'-phosphate. Xanthosine 5'-phosphate + Diphosphate <=> Xanthine + 5-Phospho-alpha-D-ribose 1-diphosphate (R02142, EC 2.4.2.22, 2.4.2.8). Catalysed by hypoxanthine phosphoribosyltransferase: Dgeo_1588; xanthine phosphoribosyltransferase: Dgeo_0491.
  Xanthosine 5'-phosphate => Xanthosine. Xanthosine 5'-phosphate + H2O <=> Xanthosine + Orthophosphate (R02719, EC 3.1.3.5). Catalysed by 5'-nucleotidase: Dgeo_2368; 5'/3'-nucleotidase: Dgeo_0040; 5'-nucleotidase / UDP-sugar diphosphatase: Dgeo_2751.
  Xanthosine <=> Xanthine. Xanthosine + Orthophosphate <=> Xanthine + alpha-D-Ribose 1-phosphate (R02297, EC 2.4.2.1). Catalysed by purine-nucleoside phosphorylase: Dgeo_1497, Dgeo_1596.
  Allantoate => (S)-Ureidoglycine. Allantoate + H2O <=> (S)-Ureidoglycine + Ammonia + CO2 (R02423, EC 3.5.3.9). Catalysed by allantoate deiminase: Dgeo_2610.
  (S)-Ureidoglycine => (S)-Ureidoglycolate. (S)-Ureidoglycine + H2O <=> (S)-Ureidoglycolate + Ammonia (R05554, EC 3.5.3.26). Catalysed by (S)-ureidoglycine aminohydrolase: Dgeo_2608.
  P1,P4-Bis(5'-adenosyl)tetraphosphate => ATP. P1,P4-Bis(5'-adenosyl)tetraphosphate + H2O <=> ATP + AMP (R00184, EC 3.6.1.61). Catalysed by diadenosine hexaphosphate hydrolase (ATP-forming): Dgeo_1007.
  Guanine => GMP. GMP + Diphosphate <=> Guanine + 5-Phospho-alpha-D-ribose 1-diphosphate (R01229, EC 2.4.2.22, 2.4.2.8). Catalysed by hypoxanthine phosphoribosyltransferase: Dgeo_1588; xanthine phosphoribosyltransferase: Dgeo_0491.
  dGTP => dGMP. dGTP + H2O <=> dGMP + Diphosphate (R01855, EC 3.6.1.-). Catalysed by XTP/dITP diphosphohydrolase: Dgeo_2209.
  dGMP <=> Deoxyguanosine. dGMP + H2O <=> Deoxyguanosine + Orthophosphate (R01968, EC 3.1.3.5, 3.1.3.89). Catalysed by 5'-nucleotidase: Dgeo_2368; 5'/3'-nucleotidase: Dgeo_0040; 5'-nucleotidase: Dgeo_2274, Dgeo_3047; 5'-nucleotidase / UDP-sugar diphosphatase: Dgeo_2751.
  dGMP <=> dGDP. ATP + dGMP <=> ADP + dGDP (R02090, EC 2.7.4.8). Catalysed by guanylate kinase: Dgeo_2284.
  N6-Succino-2-amino-2'-deoxyadenylate => dZMP. N6-Succino-2-amino-2'-deoxyadenylate <=> dZMP + Fumarate (R12851, EC 4.3.2.2). Catalysed by adenylosuccinate lyase: Dgeo_0688.
  dZMP => dZDP. dZMP + ATP <=> dZDP + ADP (R12852, EC 2.7.4.8). Catalysed by guanylate kinase: Dgeo_2284.
  dZDP => dZTP. dZDP + ATP <=> dZTP + ADP (R12853, EC 2.7.4.6). Catalysed by nucleoside-diphosphate kinase: Dgeo_1689.
  Deoxyguanosine <=> Guanine. Deoxyguanosine + Orthophosphate <=> Guanine + 2-Deoxy-D-ribose 1-phosphate (R01969, EC 2.4.2.1). Catalysed by purine-nucleoside phosphorylase: Dgeo_1497, Dgeo_1596.
  dGTP => Deoxyguanosine. dGTP + H2O <=> Deoxyguanosine + Triphosphate (R01856, EC 3.1.5.1). Catalysed by dGTPase: Dgeo_1804.
  GTP => Guanosine 3'-diphosphate 5'-triphosphate. ATP + GTP <=> AMP + Guanosine 3'-diphosphate 5'-triphosphate (R00429, EC 2.7.6.5). Catalysed by GTP diphosphokinase / guanosine-3',5'-bis(diphosphate) 3'-diphosphatase: Dgeo_1308.
  Guanosine 3',5'-bis(diphosphate) <=> GDP. Guanosine 3',5'-bis(diphosphate) + H2O <=> GDP + Diphosphate (R00336, EC 3.1.7.2). Catalysed by GTP diphosphokinase / guanosine-3',5'-bis(diphosphate) 3'-diphosphatase: Dgeo_1308.
  ITP => IDP. ITP + H2O <=> IDP + Orthophosphate (R00719, EC 3.6.1.73). Catalysed by inosine/xanthosine triphosphatase: Dgeo_0682.
  IDP <=> ITP. ATP + IDP <=> ADP + ITP (R00722, EC 2.7.4.6). Catalysed by nucleoside-diphosphate kinase: Dgeo_1689.
  ITP => IMP. ITP + H2O <=> IMP + Diphosphate (R00720, EC 3.6.1.66). Catalysed by XTP/dITP diphosphohydrolase: Dgeo_2209.
  ADP-ribose => D-Ribose 5-phosphate. ADP-ribose + H2O <=> AMP + D-Ribose 5-phosphate (R01054, EC 3.6.1.13, 3.6.1.-). Catalysed by ADP-ribose diphosphatase: Dgeo_0075, Dgeo_1808.
  alpha-D-Ribose 1-phosphate <=> D-Ribose 5-phosphate (R01057, EC 5.4.2.2, 5.4.2.7). Catalysed by phosphoglucomutase: Dgeo_1875; phosphopentomutase: Dgeo_0586.
  XTP => Xanthosine 5'-phosphate. XTP + H2O <=> Xanthosine 5'-phosphate + Diphosphate (R02720, EC 3.6.1.66). Catalysed by XTP/dITP diphosphohydrolase: Dgeo_2209.
  dIDP <=> dITP. ATP + dIDP <=> ADP + dITP (R03530, EC 2.7.4.6). Catalysed by nucleoside-diphosphate kinase: Dgeo_1689.
  dITP => 2'-Deoxyinosine 5'-phosphate. dITP + H2O <=> 2'-Deoxyinosine 5'-phosphate + Diphosphate (R03531, EC 3.6.1.66). Catalysed by XTP/dITP diphosphohydrolase: Dgeo_2209.
  2',3'-Cyclic AMP => 3'-AMP. 2',3'-Cyclic AMP + H2O <=> 3'-AMP (R03537, EC 3.1.4.16). Catalysed by 2',3'-cyclic-nucleotide 2'-phosphodiesterase / 3'-nucleotidase: Dgeo_0627; 2',3'-cyclic-nucleotide 2'-phosphodiesterase / phosphoenolpyruvate phosphatase: Dgeo_0662.
  3'-AMP => Adenosine. 3'-AMP + H2O <=> Adenosine + Orthophosphate (R01562, EC 3.1.3.6). Catalysed by 2',3'-cyclic-nucleotide 2'-phosphodiesterase / 3'-nucleotidase: Dgeo_0627; 5'/3'-nucleotidase: Dgeo_0040.
  2',3'-Cyclic GMP => Guanosine 3'-phosphate. 2',3'-Cyclic GMP + H2O <=> Guanosine 3'-phosphate (R05135, EC 3.1.4.16). Catalysed by 2',3'-cyclic-nucleotide 2'-phosphodiesterase / 3'-nucleotidase: Dgeo_0627; 2',3'-cyclic-nucleotide 2'-phosphodiesterase / phosphoenolpyruvate phosphatase: Dgeo_0662.
  Guanosine 3'-phosphate => Guanosine. Guanosine 3'-phosphate + H2O <=> Guanosine + Orthophosphate (R02148, EC 3.1.3.6). Catalysed by 2',3'-cyclic-nucleotide 2'-phosphodiesterase / 3'-nucleotidase: Dgeo_0627; 5'/3'-nucleotidase: Dgeo_0040.
  Sulfate => Adenylyl sulfate. ATP + Sulfate <=> Diphosphate + Adenylyl sulfate (R00529, EC 2.7.7.4). Catalysed by sulfate adenylyltransferase: Dgeo_1410.
  Adenylyl sulfate => 3'-Phosphoadenylyl sulfate. ATP + Adenylyl sulfate <=> ADP + 3'-Phosphoadenylyl sulfate (R00509, EC 2.7.1.25). Catalysed by adenylylsulfate kinase: Dgeo_1408.

Modules complete in this genome
  De novo purine biosynthesis, PRPP + glutamine => IMP (M00048)
  Adenine ribonucleotide biosynthesis, IMP => ADP,ATP (M00049)
  Guanine ribonucleotide biosynthesis, IMP => GDP,GTP (M00050)
  Deoxyribonucleotide biosynthesis, ADP/GDP/CDP/UDP => dATP/dGTP/dCTP/dUTP (M00053)
  PRPP biosynthesis, ribose-5P => PRPP (M00005)
  Guanine ribonucleotide degradation, GMP => Urate (M00959)
  Adenine ribonucleotide degradation, AMP => Urate (M00958)
